Lyases: carbon-sulfur lyases (EC 4.4) in the metabolic network maranas_iVS941_2 of Methanosarcina acetivorans (strain ATCC 35395 / DSM 2834 / JCM 12185 / C2A)

- cytochrome c apocytochrome-c-lyase (R02480): heme b + Apocytochrome c <=> Cytochrome c [cytoplasm]. EC 4.4.1.17
